Organism: Photorhabdus asymbiotica subsp. asymbiotica ATCC 43949. Proteins placed by automatic annotation (unreviewed entries).

Sub-pathway: UDP from UMP (UMPK route)
Step 1 of 1: UMP kinase (EC 2.7.4.22). Genes: pyrH (PAU_00646, C7BL92)
  UMP + ATP = UDP + ADP [RHEA:24400]

Sub-pathway: CTP from UDP
Step 2 of 2: CTP synthase (glutamine hydrolyzing) (EC 6.3.4.2). Genes: pyrG (PAU_00840, C7BMU6)
  UTP + L-glutamine + ATP + H2O = CTP + L-glutamate + ADP + phosphate + 2 H(+) [RHEA:26426]
  L-glutamine + H2O = L-glutamate + NH4(+) [RHEA:15889]
  UTP + NH4(+) + ATP = CTP + ADP + phosphate + 2 H(+) [RHEA:16597]

Pathway: CTP biosynthesis via de novo pathway (pyrimidine metabolism) in Photorhabdus asymbiotica subsp. asymbiotica ATCC 43949.
